Glycolysis / Gluconeogenesis - Zhouia spongiae
KEGG pathway zsp00010
Organism: Zhouia spongiae (Prokaryotes > Bacteria > Bacteroidota > Zhouia)
Projected from a reference pathway through KEGG orthologs, so not all of it need apply to this organism.
Class: Metabolism > Carbohydrate metabolism

Glycolysis is the process of converting glucose into pyruvate and generating small amounts of ATP (energy) and NADH (reducing power). It is a central pathway that produces important precursor metabolites: six-carbon compounds of glucose-6P and fructose-6P and three-carbon compounds of glycerone-P, glyceraldehyde-3P, glycerate-3P, phosphoenolpyruvate, and pyruvate. Acetyl-CoA, another important precursor metabolite, is produced by oxidative decarboxylation of pyruvate. When the enzyme genes of this pathway are examined in completely sequenced genomes, the reaction steps of three-carbon compounds from glycerone-P to pyruvate form a conserved core module, which is found in almost all organisms and which sometimes contains operon structures in bacterial genomes. Gluconeogenesis is a synthesis pathway of glucose from noncarbohydrate precursors. It is essentially a reversal of glycolysis with minor variations of alternative paths.

## Gluconeogenesis, oxaloacetate => fructose-6P (module M00003, complete in this genome)
Step 1: Oxaloacetate => Phosphoenolpyruvate. ATP + Oxaloacetate <=> ADP + Phosphoenolpyruvate + CO2 (R00341, EC 4.1.1.49). Catalysed by phosphoenolpyruvate carboxykinase (ATP): pckA (MQE36_03885).
Step 2: Phosphoenolpyruvate <=> 2-Phospho-D-glycerate. 2-Phospho-D-glycerate <=> Phosphoenolpyruvate + H2O (R00658, EC 4.2.1.11). Catalysed by enolase 1/2/3: eno (MQE36_08855).
Step 3: 2-Phospho-D-glycerate <=> 3-Phospho-D-glycerate (R01518, EC 5.4.2.12). Catalysed by 2,3-bisphosphoglycerate-independent phosphoglycerate mutase: gpmI (MQE36_09630).
Step 4: 3-Phospho-D-glycerate <=> 3-Phospho-D-glyceroyl phosphate. ATP + 3-Phospho-D-glycerate <=> ADP + 3-Phospho-D-glyceroyl phosphate (R01512, EC 2.7.2.3). Catalysed by phosphoglycerate kinase: MQE36_05115.
Step 5: 3-Phospho-D-glyceroyl phosphate <=> D-Glyceraldehyde 3-phosphate. D-Glyceraldehyde 3-phosphate + Orthophosphate + NAD+ <=> 3-Phospho-D-glyceroyl phosphate + NADH + H+ (R01061, EC 1.2.1.12). Catalysed by glyceraldehyde 3-phosphate dehydrogenase (phosphorylating): gap (MQE36_01325), gap (MQE36_15185), MQE36_15230.
Step 6: D-Glyceraldehyde 3-phosphate <=> Glycerone phosphate (R01015, EC 5.3.1.1). Catalysed by triosephosphate isomerase (TIM): tpiA (MQE36_01515).
Step 7: Glycerone phosphate + D-Glyceraldehyde 3-phosphate <=> D-Fructose 1,6-bisphosphate. D-Fructose 1,6-bisphosphate <=> Glycerone phosphate + D-Glyceraldehyde 3-phosphate (R01068, EC 4.1.2.13). Catalysed by fructose-bisphosphate aldolase, class II: fbaA (MQE36_09440).
Step 8: D-Fructose 1,6-bisphosphate => D-Fructose 6-phosphate. D-Fructose 1,6-bisphosphate + H2O <=> D-Fructose 6-phosphate + Orthophosphate (R00762, EC 3.1.3.11). Catalysed by fructose-1,6-bisphosphatase I: fbp (MQE36_06685).

## Pyruvate oxidation, pyruvate => acetyl-CoA (module M00307, complete in this genome)
Step 1: Pyruvate + Thiamin diphosphate => 2-(alpha-Hydroxyethyl)thiamine diphosphate. Pyruvate + Thiamin diphosphate <=> 2-(alpha-Hydroxyethyl)thiamine diphosphate + CO2 (R00014, EC 1.2.4.1). Catalysed by pyruvate dehydrogenase E1 component subunit alpha: pdhA (MQE36_08155); pyruvate dehydrogenase E1 component subunit beta: MQE36_02045.
Step 2: 2-(alpha-Hydroxyethyl)thiamine diphosphate + Enzyme N6-(lipoyl)lysine <=> [Dihydrolipoyllysine-residue acetyltransferase] S-acetyldihydrolipoyllysine + Thiamin diphosphate (R03270, EC 1.2.4.1). Catalysed by pyruvate dehydrogenase E1 component subunit alpha: pdhA; pyruvate dehydrogenase E1 component subunit beta: MQE36_02045.
Step 3: [Dihydrolipoyllysine-residue acetyltransferase] S-acetyldihydrolipoyllysine <=> Acetyl-CoA + Enzyme N6-(dihydrolipoyl)lysine. Acetyl-CoA + Enzyme N6-(dihydrolipoyl)lysine <=> CoA + [Dihydrolipoyllysine-residue acetyltransferase] S-acetyldihydrolipoyllysine (R02569, EC 2.3.1.12). Catalysed by pyruvate dehydrogenase E2 component (dihydrolipoyllysine-residue acetyltransferase): MQE36_08160.
Alternative to steps 1-3: Pyruvate => Acetyl-CoA. Pyruvate + CoA + NAD+ <=> Acetyl-CoA + CO2 + NADH + H+ (R00209, EC 1.2.1.104). Catalysed by pyruvate dehydrogenase E1 component subunit alpha: pdhA; pyruvate dehydrogenase E1 component subunit beta: MQE36_02045; dihydrolipoyl dehydrogenase: lpdA (MQE36_15490), lpdA (MQE36_16625); pyruvate dehydrogenase E2 component (dihydrolipoyllysine-residue acetyltransferase): MQE36_08160.
Step 4: Enzyme N6-(dihydrolipoyl)lysine <=> Enzyme N6-(lipoyl)lysine. Enzyme N6-(dihydrolipoyl)lysine + NAD+ <=> Enzyme N6-(lipoyl)lysine + NADH + H+ (R07618, EC 1.8.1.4). Catalysed by dihydrolipoyl dehydrogenase: lpdA.

## Glycolysis (Embden-Meyerhof pathway), glucose => pyruvate (module M00001, partly present)
Step 1: alpha-D-Glucose => alpha-D-Glucose 6-phosphate. Reaction R01786 or R02189 or R09085. No gene is listed for this step.
Step 2: alpha-D-Glucose 6-phosphate <=> D-Fructose 6-phosphate (R13199, EC 5.3.1.9). Catalysed by glucose-6-phosphate isomerase: pgi (MQE36_03065).
Step 3: D-Fructose 6-phosphate => D-Fructose 1,6-bisphosphate. ATP + D-Fructose 6-phosphate <=> ADP + D-Fructose 1,6-bisphosphate (R00756, EC 2.7.1.11). Catalysed by 6-phosphofructokinase 1: pfkA (MQE36_15190).
Step 4: D-Fructose 1,6-bisphosphate <=> Glycerone phosphate + D-Glyceraldehyde 3-phosphate. Reaction R01068 (fbaA), as in step 7 of module M00003.
Step 5: Glycerone phosphate <=> D-Glyceraldehyde 3-phosphate. Reaction R01015 (tpiA), as in step 6 of module M00003.
Step 6: D-Glyceraldehyde 3-phosphate <=> 3-Phospho-D-glyceroyl phosphate. Reaction R01061 (gap, MQE36_15230), as in step 5 of module M00003.
Step 7: 3-Phospho-D-glyceroyl phosphate <=> 3-Phospho-D-glycerate. Reaction R01512 (MQE36_05115), as in step 4 of module M00003.
Step 8: 3-Phospho-D-glycerate <=> 2-Phospho-D-glycerate. Reaction R01518 (gpmI), as in step 3 of module M00003.
Step 9: 2-Phospho-D-glycerate <=> Phosphoenolpyruvate. Reaction R00658 (eno), as in step 2 of module M00003.
Step 10: Phosphoenolpyruvate => Pyruvate. ATP + Pyruvate <=> ADP + Phosphoenolpyruvate (R00200, EC 2.7.1.40). Catalysed by pyruvate kinase: pyk (MQE36_06255).

## Further reactions
alpha-D-Glucose <=> beta-D-Glucose (R01602, EC 5.1.3.3). Catalysed by aldose 1-epimerase: MQE36_10880.
alpha-D-Glucose 6-phosphate <=> beta-D-Glucose 6-phosphate (R02739, EC 5.3.1.9). Catalysed by glucose-6-phosphate isomerase: pgi.
alpha-D-Glucose 6-phosphate <=> beta-D-Fructose 6-phosphate (R02740, EC 5.3.1.9). Catalysed by glucose-6-phosphate isomerase: pgi.
D-Glyceraldehyde 3-phosphate => 3-Phospho-D-glycerate. D-Glyceraldehyde 3-phosphate + NADP+ + H2O <=> 3-Phospho-D-glycerate + NADPH + H+ (R01058, EC 1.2.1.9). Catalysed by glyceraldehyde-3-phosphate dehydrogenase (NADP+): MQE36_14325.
Acetate => Acetyl-CoA. ATP + Acetate + CoA <=> AMP + Diphosphate + Acetyl-CoA (R00235, EC 6.2.1.1). Catalysed by acetyl-CoA synthetase: acs (MQE36_15315).
Acetaldehyde <=> Acetate. Acetaldehyde + NAD+ + H2O <=> Acetate + NADH + H+ (R00710, EC 1.2.1.3). Catalysed by aldehyde dehydrogenase (NAD+): MQE36_05500.
Ethanol <=> Acetaldehyde. Ethanol + NADP+ <=> Acetaldehyde + NADPH + H+ (R00746, EC 1.1.1.2). Catalysed by alcohol/geraniol dehydrogenase (NADP+): MQE36_09160.
D-Glucose 1-phosphate => alpha-D-Glucose. D-Glucose 1-phosphate + H2O <=> alpha-D-Glucose + Orthophosphate (R00947, EC 3.1.3.10). Catalysed by glucose-1-phosphatase: MQE36_14265.

## Modules complete in this genome
Glycolysis, core module involving three-carbon compounds (M00002)
Gluconeogenesis, oxaloacetate => fructose-6P (M00003)
Pyruvate oxidation, pyruvate => acetyl-CoA (M00307)
